A KEGG organism pathway
Organism: Gulosibacter molinativorax (Prokaryotes > Bacteria > Actinomycetota > Gulosibacter)
Projected from a reference pathway through KEGG orthologs, so not all of it need apply to this organism.

Reactions:
- UDP-glucose => UDP-glucuronate. UDP-glucose + H2O + 2 NAD+ <=> UDP-glucuronate + 2 NADH + 2 H+ (R00286, EC 1.1.1.22). Catalysed by UDPglucose 6-dehydrogenase: tuaD (GMOLON4_2943).
- Ascorbate => L-Ascorbate 6-phosphate. Protein N(pi)-phospho-L-histidine + Ascorbate <=> Protein histidine + L-Ascorbate 6-phosphate (R07671, EC 2.7.1.194). Catalysed by ascorbate PTS system EIIA or EIIAB component: ulaC (GMOLON4_311); ascorbate PTS system EIIB component: ulaB (GMOLON4_310); ascorbate PTS system EIIC component: ulaA (GMOLON4_309).

This pathway is Ascorbate and aldarate metabolism - Gulosibacter molinativorax.
KEGG pathway gmn00053
Class: Metabolism > Carbohydrate metabolism
